Organism: Alloalcanivorax dieselolei B5. Proteins placed by automatic annotation (unreviewed entries).

Sub-pathway: heme O from protoheme
Step 1 of 1: heme o synthase (EC 2.5.1.141). Genes: idsA (B5T_01129, K0CCI5)
  heme b + (2E,6E)-farnesyl diphosphate + H2O = Fe(II)-heme o + diphosphate [RHEA:28070]

Pathway: heme O biosynthesis (porphyrin-containing compound metabolism) in Alloalcanivorax dieselolei B5.
